beta-Alanine metabolism in unclassified Clostridium (metagenomic species pangenome msp_0515)
Subsystem of Gut microbiome atlas model msp_0515, a genome-scale metabolic model of unclassified Clostridium (metagenomic species pangenome msp_0515). It holds 4 reactions.
The model file names no subsystems; reactions are grouped by the subsystem or pathway that their identifiers have in BiGG, VMH, KEGG or MetaCyc, so a group may be only a fragment of its pathway.

1. L-Aspartate 1-carboxy-lyase, EC 4.1.1.11, 4.1.1.15
   L-Aspartate + H+ -> CO2 + beta-Alanine  (cytosol)

2. (R)-Pantoate:beta-alanine ligase (AMP-forming), EC 6.3.2.1
   ATP + beta-Alanine + Pantoate -> PPi + AMP + PAN  (cytosol)

3. beta-Aminopropion aldehyde:NAD+ oxidoreductase, EC 1.2.1.3
   H2O + NAD + 3-Aminopropanal -> NADH + 2 H+ + beta-Alanine  (cytosol)

4. Propanoyl-CoA:(acceptor) 2,3-oxidoreductase, EC 1.3.99.3
   Acrylyl-CoA + FADH2 -> FAD + Propionyl-CoA  (cytosol)